Organism: Saccharum spontaneum
Source: MapMan bin assignment (PLAZA 5.0)

Genes assigned to this bin (5):
Sspon.02G0001640-1A, Sspon.02G0001640-2C, Sspon.02G0034040-1B, Sspon.02G0034040-1T, Sspon.02G0034040-2C

MapMan bin: Protein biosynthesis > translation elongation > eEF1 aminoacyl-tRNA binding factor activity > eEF1B eEF1A-GDP-recycling complex > component eEF1B-beta/-delta
Identifier: 17.5.1.2.1
Parent bin: Protein biosynthesis > translation elongation > eEF1 aminoacyl-tRNA binding factor activity > eEF1B eEF1A-GDP-recycling complex
